Pathway: Riboflavin metabolism - Thermococcus barossii
KEGG pathway tbs00740
Organism: Thermococcus barossii (Prokaryotes > Archaea > Methanobacteriota > Thermococcus)
Derived from the reference map by orthology, which does not show that the pathway is active here.
Class: Metabolism > Metabolism of cofactors and vitamins

[Reactions]
  FMN => FAD. ATP + FMN <=> Diphosphate + FAD (R00161, EC 2.7.7.2). Catalysed by FAD synthetase: A3L01_06895.
  Riboflavin => FMN. CTP + Riboflavin <=> CDP + FMN (R08574, EC 2.7.1.161). Catalysed by riboflavin kinase, archaea type: A3L01_03505.
  Dimethylallyl phosphate + Reduced FMN => Prenylated FMNH2. Dimethylallyl phosphate + Reduced FMN <=> Prenylated FMNH2 + Orthophosphate (R11225, EC 2.5.1.129). Catalysed by flavin prenyltransferase: A3L01_04060.

[Compounds on the reference map, across all species]
FAD; GTP; FMN; D-Ribulose 5-phosphate; Dimethylallyl diphosphate; Riboflavin; Ribitol; Reduced riboflavin; 5-Amino-6-(5'-phosphoribosylamino)uracil; 2,5-Diamino-6-(5-phospho-D-ribosylamino)pyrimidin-4(3H)-one; FADH2; Prenol; Lumichrome; Reduced FMN; Dimethylbenzimidazole; 6,7-Dimethyl-8-(D-ribityl)lumazine; 5-Amino-6-(5'-phospho-D-ribitylamino)uracil; 5-Amino-6-(1-D-ribitylamino)uracil; 7-Hydroxy-6-methyl-8-ribityllumazine; L-3,4-Dihydroxybutan-2-one 4-phosphate; 2-Amino-5-formylamino-6-(5-phospho-D-ribosylamino)pyrimidin-4(3H)-one; 2,5-Diamino-6-(5-phospho-D-ribitylamino)pyrimidin-4(3H)-one; Dimethylallyl phosphate; Prenylated FMNH2

[Related pathways]
  Pentose phosphate pathway; Pentose and glucuronate interconversions; Purine metabolism; Porphyrin metabolism; Terpenoid backbone biosynthesis
